Organism: Kribbella jiaozuonensis. Proteins placed by automatic annotation (unreviewed entries).

Other members. Genes: lspA (FDA38_14420, A0A4U3LVM1)

Pathway: lipoprotein biosynthesis (signal peptide cleavage) (protein modification) in Kribbella jiaozuonensis.
